Reactions with no subsystem in Penicillium flavigenum (part 9 of 12)
Subsystem of Pflavigenum (Penicillium-GEMs), a genome-scale metabolic model of Penicillium flavigenum. It holds 2321 reactions and 1593 genes.

1545. 3,15-acetyldeoxynivalenol 4-hydroxylase (RXN__17051)
   3,15-acetyldeoxynivalenol + NADPH + oxygen + H+ => 3,15-diacetylnivalenol + NADP+ + H2O  (CCO-CYTOSOL)
   Genes: PENSP12T00000005023

1546. no name ENZRXN-15338 (RXN0__5398)
   pseudouridine 5'-phosphate + H2O => D-ribofuranose 5-phosphate + uracil  (CCO-CYTOSOL)
   Genes: PENSP12T00000008640 or PENSP12T00000009070

1547. no name ENZRXN-18357 (RXN__18357)
   Folates + NADPH + H+ <=> dhf + NADP+  (CCO-MIT-LUM)

1548. no name ENZRXN-12620 (RXN__7891)
   9-cis-violaxanthin + oxygen => 5,6-epoxy-3-hydroxy-12'-apo-beta-caroten-12'-al + 5,6-epoxy-3-hydroxy-9-apo-beta-caroten-9-one  (CCO-CYTOSOL)
   Genes: PENSP12T00000009478

1549. no name ENZRXN-12621 (RXN__7892)
   5,6-epoxy-3-hydroxy-12'-apo-beta-caroten-12'-al + oxygen => 4,9-dimethyldodeca-2,4,6,8,10-pentaene-1,12-dial + 5,6-epoxy-3-hydroxy-9-apo-beta-caroten-9-one  (CCO-CYTOSOL)
   Genes: PENSP12T00000009478

1550. desmethyl-dehydro-dechlorogriseofulvin synthase (RXN__16544)
   griseophenone C + NADPH + oxygen + H+ => desmethyl-dehydro-dechlorogriseofulvin + NADP+ + 2 H2O  (CCO-CYTOSOL)
   Genes: PENSP12T00000007708

1551. no name ENZRXN-12988 (1.3.3.9__RXN)
   loganin + NADPH + oxygen + H+ => NADP+ + secologanin + 2 H2O  (CCO-CYTOSOL)
   Genes: PENSP12T00000007053

1552. no name HOLOCYTOCHROME-C-SYNTHASE-RXN (HOLOCYTOCHROME__C__SYNTHASE__RXN)
   a c-type cytochrome <=> an apo-[c-type cytochrome] + heme c  (CCO-CYTOSOL)
   Genes: PENSP12T00000008353

1553. no name ENZRXN-16193 (PHENOL__2__MONOOXYGENASE__RXN)
   NADPH + oxygen + phenol + H+ => catechol + NADP+ + H2O  (CCO-CYTOSOL)
   Genes: PENSP12T00000006601

1554. no name ENZRXN0-7757 (ALKAPHOSPHA__RXN_2)
   a phosphate monoester + H2O => an alcohol + phosphate  (CCO-PERI-BAC)
   Genes: PENSP12T00000007155

1555. no name ENZRXN-24907 (RXN__17826)
   ethylene terephthalate + H2O => ethylene glycol + H+ + terephthalate  (CCO-CYTOSOL)
   Genes: PENSP12T00000000725

1556. no name ENZRXN-2141 (COLCYD__RXN)
   4-carboxybenzyl alcohol + NAD+ => 4-carboxybenzaldehyde + NADH + H+  (CCO-CYTOSOL)
   Genes: PENSP12T00000009902

1557. carnitine O-acetyltransferase (r1083)
   L-carnitine + myristoyl-CoA <=> myristoylcarnitine + CoA  (CCO-MIT-LUM)
   Genes: PENSP12T00000008189

1558. fatty aldehyde dehydrogenase (RXN66__476)
   NAD+ + an odd numbered straight chain 2,3,4-saturated fatty aldehyde + H2O => NADH + an odd numbered straight chain 2,3,4-saturated fatty acid + 2 H+  (CCO-CYTOSOL)
   Genes: PENSP12T00000000236 or PENSP12T00000008623 or PENSP12T00000008638

1559. straight chain fatty acyl-CoA ligase (RXN66__477)
   ATP + CoA + an odd numbered straight chain 2,3,4-saturated fatty acid => AMP + an odd numbered straight chain 2,3,4-saturated fatty acyl CoA + diphosphate  (CCO-CYTOSOL)
   Genes: PENSP12T00000002360

1560. no name ENZRXN-15114 (RXN__9565)
   (2E)-2-butylidene-4-hydroxy-5-methyl-3(2H)-furanone + NADPH + H+ => 2-butyl-4-hydroxy-5-methyl-3(2H)-furanone + NADP+  (CCO-CYTOSOL)
   Genes: PENSP12T00000001581 or PENSP12T00000004134 or PENSP12T00000009408

1561. no name GTP-CYCLOHYDRO-I-ENZRXN (GTP__CYCLOHYDRO__I__RXN)
   GTP + H2O => 7,8-dihydroneopterin 3'-triphosphate + formate + H+  (CCO-CYTOSOL)
   Genes: PENSP12T00000007534

1562. 2-amino-4-hydroxy-6-(erythro-1,2,3-trihydroxypropyl)dihydropteridine triphosphate phosphohydrolase (alkaline optimum) (r0137)
   7,8-dihydroneopterin 3'-triphosphate => 7,8-dihydroneopterin + 3 phosphate  (CCO-CYTOSOL)
   Genes: PENSP12T00000007155

1563. no name ENZRXN-8945 (H2NEOPTERINALDOL__RXN)
   7,8-dihydroneopterin => 6-(hydroxymethyl)-7,8-dihydropterin + glycolaldehyde  (CCO-CYTOSOL)
   Genes: PENSP12T00000006609

1564. no name ENZRXN-22993 (H2PTERIDINEPYROPHOSPHOKIN__RXN)
   6-(hydroxymethyl)-7,8-dihydropterin + ATP => AMP + (7,8-dihydropterin-6-yl)methyl diphosphate + H+  (CCO-CYTOSOL)
   Genes: PENSP12T00000006609

1565. no name ENZRXN-16029 (RXN__10009)
   4-(beta-D-ribofuranosyl)aminobenzene-5'-phosphate + (7,8-dihydropterin-6-yl)methyl diphosphate <=> 7,8-dihydropterin-6-ylmethyl-4-(beta-D-ribofuranosyl)aminobenzene 5'-phosphate + diphosphate  (CCO-CYTOSOL)
   Genes: PENSP12T00000002463

1566. no name ENZRXN-12238 (1.1.1.178__RXN)
   (2S,3S)-3-hydroxy-2-methylbutanoyl-CoA + NAD+ <=> 2-methylacetoacetyl-CoA + NADH + H+  (CCO-CYTOSOL)
   Genes: PENSP12T00000002867

1567. no name ENZRXN-3113 (3__HYDROXYBENZOATE__4__MONOOXYGENASE__RXN)
   3-hydroxybenzoate + NADPH + oxygen + H+ => protocatechuate + NADP+ + H2O  (CCO-CYTOSOL)
   Genes: PENSP12T00000006196

1568. no name ENZRXN-17232 (RXN__11003)
   alpha-tocopherol + NADPH + oxygen + H+ => 13'-hydroxy-alpha-tocopherol + NADP+ + H2O  (CCO-CYTOSOL)
   Genes: PENSP12T00000001907 or PENSP12T00000003477 or PENSP12T00000004752 or PENSP12T00000006874

1569. no name ENZRXN-19284 (RXN__11361)
   ATP + a small subunit of molybdopterin synthase + H+ => a carboxy-adenylated + diphosphate  (CCO-CYTOSOL)
   Genes: PENSP12T00000002488

1570. no name ENZRXN66-1508 (1.1.1.188__RXN)
   prostaglandin F2alpha + NADP+ <=> prostaglandin D2 + NADPH + H+  (CCO-CYTOSOL)
   Genes: PENSP12T00000008769

1571. no name ENZRXN-14241 (5.1.1.17__RXN)
   isopenicillin N => penicillin N  (CCO-CYTOSOL)
   Genes: PENSP12T00000002214

1572. no name ENZRXN-20033 (RXN__11640)
   daidzein + NADPH + H+ => (S)-dihydrodaidzein + NADP+  (CCO-CYTOSOL)
   Genes: PENSP12T00000000959 or PENSP12T00000002594 or PENSP12T00000003342 or PENSP12T00000004868

1573. acyl-CoA dehydrogenase (r0919)
   octanoyl-CoA + FAD => trans-oct-2-enoyl-CoA + FADH2  (CCO-MIT-LUM)
   Genes: PENSP12T00000000594 or PENSP12T00000002761 or PENSP12T00000007556

1574. no name ENZRXN0-7730 (RXN__14026_2)
   CMP + H2O => cytidine + phosphate  (CCO-CYTOSOL)
   Genes: PENSP12T00000002025

1575. no name ENZRXN3O-1394 (CYTIDEAM2__RXN)
   cytidine + H+ + H2O => ammonium + uridine  (CCO-CYTOSOL)
   Genes: PENSP12T00000008209

1576. no name ENZRXN0-7412 (RXN0__361)
   cytidine + H2O => cytosine + D-ribofuranose  (CCO-CYTOSOL)
   Genes: PENSP12T00000006837

1577. no name ENZRXN-11345 (CYTDEAM__RXN)
   cytosine + H+ + H2O => ammonium + uracil  (CCO-CYTOSOL)
   Genes: PENSP12T00000002979

1578. no name CYTIDINEKIN-ENZRXN (CYTIDINEKIN__RXN)
   cytidine + GTP <=> CMP + GDP + H+  (CCO-CYTOSOL)
   Genes: PENSP12T00000007783

1579. no name ENZRXN-21368 (CYTIKIN__RXN)
   ATP + cytidine => ADP + CMP + H+  (CCO-CYTOSOL)
   Genes: PENSP12T00000007783

1580. no name ILES-ENZRXN (ISOLEUCINE____TRNA__LIGASE__RXN)
   ATP + L-isoleucine + a tRNAile => AMP + an L-isoleucyl-[tRNAile] + diphosphate  (CCO-CYTOSOL)
   Genes: PENSP12T00000010305

1581. trans-4-hydroxy-L-proline:NAD+ 5-oxidoreductase (r0581)
   NADH + (3R,5S)-1-pyrroline-3-hydroxy-5-carboxylate => trans-4-hydroxy-L-proline + NAD+  (CCO-CYTOSOL)
   Genes: PENSP12T00000009643

1582. no name GUANYLCYC-RXN (GUANYLCYC__RXN)
   GTP <=> cyclic-GMP + diphosphate  (CCO-CYTOSOL)
   Genes: PENSP12T00000006966

1583. no name _35-CYCLIC-GMP-PHOSPHODIESTERASE-RXN (35__CYCLIC__GMP__PHOSPHODIESTERASE__RXN)
   cyclic-GMP + H2O => GMP + H+  (CCO-CYTOSOL)
   Genes: PENSP12T00000000588

1584. no name ENZRXN0-7780 (4.2.99.18__RXN)
   a DNA containing an apurinic/apyrimidinic site <=> a 3'-terminal unsaturated sugar + a 5'-phospho-[DNA] + H+  (CCO-CYTOSOL)
   Genes: PENSP12T00000010346

1585. no name ENZRXN-24989 (DNA__LIGASE__ATP__RXN)
   a [DNA]-3'-hydroxyl + a 5'-phospho-[DNA] + ATP => AMP + DNAn + diphosphate  (CCO-CYTOSOL)
   Genes: PENSP12T00000004024

1586. no name ENZRXN-23857 (RXN__16656)
   (2E)-hexadecenal + NAD+ + H2O <=> (2E)-hexadecenoate + NADH + 2 H+  (CCO-CYTOSOL)
   Genes: PENSP12T00000009377

1587. no name ENZRXN-18547 (RXN__12001)
   apo-4'-lycopenoate => neurosporaxanthin  (CCO-CYTOSOL)
   Genes: PENSP12T00000008841

1588. no name ENZRXN-15816 (2.3.1.176__RXN)
   CoA + 3alpha,7alpha,12alpha-trihydroxy-24-oxo-5-beta-cholestanoyl CoA => choloyl-CoA + propanoyl-CoA  (CCO-CYTOSOL)
   Genes: PENSP12T00000003844 or PENSP12T00000007001

1589. no name _3.1.2.27-RXN (3.1.2.27__RXN)
   choloyl-CoA + H2O => cholate + CoA + H+  (CCO-CYTOSOL)
   Genes: PENSP12T00000000538

1590. no name MANNPGUANYLTRANGDP-RXN (MANNPGUANYLTRANGDP__RXN)
   GDP + alpha-D-mannose 1-phosphate + H+ <=> GDP-alpha-D-mannose + phosphate  (CCO-CYTOSOL)
   Genes: PENSP12T00000001661

1591. no name ENZRXN3O-385 (RXN3O__663)
   GDP-alpha-D-mannose + an inositol-phospho-alpha hydroxyphytoceramide => GDP + a mannosyl-inositol-phospho-alpha hydroxyphytoceramide + H+  (CCO-CYTOSOL)
   Genes: PENSP12T00000006811

1592. no name ENZRXN-20931 (RXN__13731)
   a mannosyl-inositol-phospho-alpha hydroxyphytoceramide + H2O => a (2'R)-2'-hydroxy-phytoceramide + phosphoinositol-beta-mannoside + H+  (CCO-CYTOSOL)
   Genes: PENSP12T00000007504

1593. no name _2.4.1.232-RXN (2.4.1.232__RXN)
   GDP-alpha-D-mannose + a lipid-linked D-mannose-oligosaccharide <=> GDP + a lipid-linked alpha(1-6)-D-mannosyl-D-mannose-oligosaccharide  (CCO-CYTOSOL)
   Genes: PENSP12T00000000433

1594. UDP-glucose glycoprotein glucosyltransferase (r0187)
   GDP-alpha-D-mannose => GDP + a mannan  (CCO-CYTOSOL)
   Genes: PENSP12T00000004983

1595. no name ENZRXN-33 (GDPMANDEHYDRA__RXN)
   GDP-alpha-D-mannose => GDP-4-dehydro-alpha-D-rhamnose + H2O  (CCO-CYTOSOL)
   Genes: PENSP12T00000001641

1596. no name ENZRXN0-6061 (1.1.1.271__RXN)
   GDP-4-dehydro-alpha-D-rhamnose + NADPH + H+ => GDP-beta-L-fucose + NADP+  (CCO-CYTOSOL)
   Genes: PENSP12T00000007270

1597. no name ENZRXN-7441 (2.4.1.83__RXN)
   a dolichyl phosphate + GDP-alpha-D-mannose => a dolichyl beta-D-mannosyl phosphate + GDP  (CCO-CYTOSOL)
   Genes: PENSP12T00000001100

1598. no name _2.4.1.109-RXN (2.4.1.109__RXN)
   a dolichyl beta-D-mannosyl phosphate + a [protein]-(L-serine/L-threonine) <=> a dolichyl phosphate + a [protein]-O-D-mannosyl-(L-serine/L-threonine) + H+  (CCO-CYTOSOL)
   Genes: PENSP12T00000003016 or PENSP12T00000010106

1599. 1-octanal dehydrogenase (NAD+) (R222__RXN)
   1-octanal + NAD+ + H2O => octanoate + NADH + 2 H+  (CCO-CYTOSOL)
   Genes: PENSP12T00000009377

1600. no name ENZRXN-16964 (RXN__10910)
   normetanephrine + oxygen + H2O => ammonium + 3-methoxy-4-hydroxyphenylglycolaldehyde + hydrogen peroxide  (CCO-CYTOSOL)
   Genes: PENSP12T00000007093

1601. no name ENZRXN66-5925 (RXN__10917)
   3-methoxy-4-hydroxyphenylglycolaldehyde + NAD+ + H2O => NADH + 2 H+ + vanillyl mandelate  (CCO-CYTOSOL)
   Genes: PENSP12T00000009377

1602. no name S-2-HYDROXY-ACID-OXIDASE-RXN (S__2__HYDROXY__ACID__OXIDASE__RXN)
   oxygen + an (S)-2-hydroxyacid => a 2-oxo carboxylate + hydrogen peroxide  (CCO-CYTOSOL)
   Genes: PENSP12T00000000143 or PENSP12T00000008392

1603. no name ENZRXN-18976 (3.2.1.8__RXN)
   a (1rarr4)-beta-D-xylan + H2O => a (1-4)-beta-D-xylan oligosaccharide  (CCO-CYTOSOL)
   Genes: PENSP12T00000006057 or PENSP12T00000007131

1604. no name DISULFOXRED-ENZRXN (DISULFOXRED__RXN_1)
   a protein with reduced sulfide groups <=> a protein with oxidized disulfide bonds  (CCO-PERI-BAC)
   Genes: PENSP12T00000005332 or PENSP12T00000009140

1605. proline dehydrogenase (r0575)
   FAD + L-proline => FADH2 + (S)-1-pyrroline-5-carboxylate  (CCO-MIT-LUM)
   Genes: PENSP12T00000001765

1606. no name ENZRXN-13394 (NADPYROPHOSPHAT__RXN_1)
   NAD+ + H2O => AMP + beta-nicotinamide D-ribonucleotide + 2 H+  (CCO-PERI-BAC)
   Genes: PENSP12T00000002042

1607. no name ENZRXN-16491 (RXN__10465)
   N1-acetylspermine + oxygen + H2O => N-(3-acetamidopropyl)-4-aminobutanal + propane-1,3-diamine + hydrogen peroxide  (CCO-CYTOSOL)
   Genes: PENSP12T00000001493 or PENSP12T00000007803

1608. no name ENZRXN0-7785 (RXN__14074)
   AMP + GTP <=> ADP + GDP  (CCO-CYTOSOL)
   Genes: PENSP12T00000001175 or PENSP12T00000001808

1609. hydrogen-peroxide:hydrogen-peroxide oxidoreductase (r0734)
   2 hydrogen peroxide => O2 mitochondrial + 2 Water mitochondrion  (CCO-MIT-LUM)
   Genes: PENSP12T00000000581 or PENSP12T00000002294 or PENSP12T00000008179

1610. no name ENZRXN-22436 (RXN6666__4)
   dopamine + oxygen + H2O => 3,4-dihydroxyphenylacetaldehyde + ammonium + hydrogen peroxide  (CCO-CYTOSOL)
   Genes: PENSP12T00000007093

1611. no name ENZRXN66-5929 (RXN6666__5)
   3,4-dihydroxyphenylacetaldehyde + NAD+ + H2O => 3,4-dihydroxyphenylacetate + NADH + 2 H+  (CCO-CYTOSOL)
   Genes: PENSP12T00000009377

1612. no name ENZRXN-18591 (RXN__12056)
   2 ATP + a 3'-half-tRNA molecule with a 5'-OH end + a 5'-half-tRNA molecule with a 2',3'-cyclic phosphate end + H2O => a 2'-phospho-[ligated tRNA] + ADP + AMP + diphosphate + 2 H+  (CCO-CYTOSOL)
   Genes: PENSP12T00000001471

1613. no name ENZRXN-18593 (2.7.1.160__RXN)
   a 2'-phospho-[ligated tRNA] + NAD+ => ADP ribose 1'',2''-cyclic phosphate + nicotinamide + a spliced tRNA  (CCO-CYTOSOL)
   Genes: PENSP12T00000004029

1614. D-xylose xylohydrolase (r0221)
   H2O + xylan => D-xylopyranose  (CCO-CYTOSOL)
   Genes: PENSP12T00000002001

1615. no name ENZRXN-18916 (D__XYLOSE__1__DEHYDROGENASE__NADP+__RXN)
   D-xylopyranose + NADP+ <=> D-xylonolactone + NADPH + H+  (CCO-CYTOSOL)
   Genes: PENSP12T00000007732

1616. xylitol:NADP+ oxidoreductase (r0165)
   D-xylopyranose + NADPH <=> NADP+ + xylitol  (CCO-CYTOSOL)
   Genes: PENSP12T00000006022

1617. no name ENZRXN-14041 (D__XYLULOSE__REDUCTASE__RXN)
   NAD+ + xylitol => D-xylulose + NADH + H+  (CCO-CYTOSOL)
   Genes: PENSP12T00000001191

1618. no name ENZRXN-12844 (XYLULOKIN__RXN)
   ATP + D-xylulose => ADP + H+ + D-xylulose 5-phosphate  (CCO-CYTOSOL)
   Genes: PENSP12T00000005919

1619. no name RXN-7971 (RXN__7971)
   D-arabitol + NADP+ <=> D-xylulose + NADPH + H+  (CCO-CYTOSOL)
   Genes: PENSP12T00000006275

1620. no name ENZRXN-14100 (L__XYLULOSE__REDUCTASE__RXN)
   NADP+ + xylitol <=> L-xylulose + NADPH + H+  (CCO-CYTOSOL)
   Genes: PENSP12T00000002332 or PENSP12T00000001856

1621. no name ENZRXN-14044 (L__ARABINITOL__4__DEHYDROGENASE__RXN)
   L-arabitol + NAD+ <=> L-xylulose + NADH + H+  (CCO-CYTOSOL)
   Genes: PENSP12T00000006275

1622. no name DISULFOXRED-ENZRXN (DISULFOXRED__RXN_2)
   a protein with reduced sulfide groups <=> a protein with oxidized disulfide bonds  (CCO-CYTOSOL)
   Genes: PENSP12T00000005332 or PENSP12T00000009140

1623. butanoate:CoA ligase (AMP-forming) (RXN__12184)
   ATP + CoA + 7-hydroxylaurate => AMP + 7-hydroxylauroyl-CoA + diphosphate  (CCO-CYTOSOL)
   Genes: PENSP12T00000001616

1624. no name ENZRXN-17380 (QUINATE__5__DEHYDROGENASE__RXN)
   NAD+ + L-quinate => 3-dehydroquinate + NADH + H+  (CCO-CYTOSOL)
   Genes: PENSP12T00000001345

1625. no name ENZRXN-20093 (RXN__13138)
   NAD+ + a reduced putidaredoxin <=> NADH + an oxidized putidaredoxin + H+  (CCO-CYTOSOL)
   Genes: PENSP12T00000005620

1626. no name ENZRXN-19007 (RXN__12300)
   (Z)-3-hexanal + NADPH + H+ => (Z)-hex-3-en-ol + NADP+  (CCO-CYTOSOL)
   Genes: PENSP12T00000007450 or PENSP12T00000008357

1627. xyloglucan XLXG oligosaccharide beta-galactosidase (RXN__12399)
   XLXG xyloglucan oligosaccharide + H2O => XXXG xyloglucan oligosaccharide + D-galactopyranose  (CCO-CYTOSOL)
   Genes: PENSP12T00000001766

1628. no name ENZRXN0-6260 (RXN__7607_2)
   IMP + H2O => inosine + phosphate  (CCO-PERI-BAC)
   Genes: PENSP12T00000006072

1629. echinocandin D dihydroxylase (RXN__16507)
   echinocandin D + 2 NADPH + 2 oxygen + 2 H+ => echinocandin C + 2 NADP+ + 2 H2O  (CCO-CYTOSOL)
   Genes: PENSP12T00000006272 or PENSP12T00000009335

1630. no name ENZRXN-22996 (RXN__15734)
   [1-(2-amino-7-methyl-4-oxo-7,8-dihydro-3H-pteridin-6-yl)]ethyl diphosphate + 4-(beta-D-ribofuranosyl)aminobenzene-5'-phosphate => [1-(2-amino-7-methyl-4-oxo-7,8-dihydro-3H-pteridin-6-yl)]ethyl-4-(beta-D-ribofuranosyl)aminobenzene 5'-phosphate + diphosphate  (CCO-CYTOSOL)
   Genes: PENSP12T00000002463

1631. no name ENZRXN-3367 (4__CARBOXYMUCONOLACTONE__DECARBOXYLASE__RXN)
   (2-carboxy-2,5-dihydro-5-oxofuran-2-yl)-acetate + H+ => (4,5-dihydro-5-oxofuran-2-yl)-acetate + CO2  (CCO-CYTOSOL)
   Genes: PENSP12T00000003749

1632. no name ENZRXN66-2249 (UDPKIN__RXN)
   ATP + UDP => ADP + UTP  (CCO-CYTOSOL)
   Genes: PENSP12T00000006330

1633. no name RXN-14325 (RXN__14325)
   ammonium + ATP + UTP => ADP + CTP + 2 H+ + phosphate  (CCO-CYTOSOL)
   Genes: PENSP12T00000008181 or PENSP12T00000008719

1634. no name RXN-13760 (RXN__13760)
   N-acetyl-alpha-D-galactosamine 1-phosphate + H+ + UTP <=> UDP-N-acetyl-alpha-D-galactosamine + diphosphate  (CCO-CYTOSOL)
   Genes: PENSP12T00000004236

1635. no name ENZRXN-22037 (RXN__14804)
   3-trans-decenoyl-CoA => trans-dec-2-enoyl-CoA  (CCO-CYTOSOL)
   Genes: PENSP12T00000003556

1636. no name ENZRXNT9-2221 (ADENYL__KIN__RXN_2)
   AMP + ATP => 2 ADP  (CCO-CYTOSOL)
   Genes: PENSP12T00000001175

1637. no name ENZRXN-23274 (RXN__16000)
   L-allo-threonine + NADP+ => L-2-amino-3-oxobutanoate + NADPH + H+  (CCO-CYTOSOL)
   Genes: PENSP12T00000003673

1638. no name ENZRXN-22007 (RXN__14772)
   6-cis, 2-trans-tridecadienoyl-CoA + H2O => (3R)-hydroxy, 6-cis-tridecenoyl-CoA  (CCO-CYTOSOL)
   Genes: PENSP12T00000004577

1639. no name ENZRXN-24110 (RXN__16949)
   3-hydroxy-4-methyl-benzoate + NADH + oxygen + H+ => 4-methylgentisate + NAD+ + H2O  (CCO-CYTOSOL)
   Genes: PENSP12T00000000767 or PENSP12T00000003307 or PENSP12T00000003366

1640. no name ENZRXN-24120 (RXN__16947)
   4-methylgentisate + oxygen => (2E)-3-methyl-4,6-dioxohept-2-enedioate + H+  (CCO-CYTOSOL)
   Genes: PENSP12T00000002183 or PENSP12T00000009278

1641. no name ENZRXN-24109 (RXN__16948)
   (2E)-3-methyl-4,6-dioxohept-2-enedioate + H2O => citraconate + H+ + pyruvate  (CCO-CYTOSOL)
   Genes: PENSP12T00000000582 or PENSP12T00000008366 or PENSP12T00000009688 or PENSP12T00000010755

1642. 4-chlorosalicylate monooxygenase (RXN__9912)
   4-chlorosalicylate + NADH + oxygen + 2 H+ => CO2 + 4-chlorocatechol + NAD+ + H2O  (CCO-CYTOSOL)
   Genes: PENSP12T00000004189

1643. no name ENZRXN-23260 (ACNEULY__RXN)
   N-acetylneuraminate => N-acetyl-D-mannosamine + pyruvate  (CCO-CYTOSOL)
   Genes: PENSP12T00000008286

1644. no name ENZRXN-25017 (RXN__17967)
   tetracycline + NADPH + oxygen + H+ => 11a-hydroxytetracycline + NADP+ + H2O  (CCO-CYTOSOL)
   Genes: PENSP12T00000002645 or PENSP12T00000004222

1645. no name ENZRXN-24111 (RXN__16950)
   3-hydroxy-5-methyl-benzoate + NADH + oxygen + H+ => 3-methylgentisate + NAD+ + H2O  (CCO-CYTOSOL)
   Genes: PENSP12T00000000767 or PENSP12T00000003307 or PENSP12T00000003366

1646. no name ENZRXN-24118 (RXN__16945)
   3-methylgentisate + oxygen => (2E)-2-methyl-4,6-dioxohept-2-enedioate + H+  (CCO-CYTOSOL)
   Genes: PENSP12T00000002183 or PENSP12T00000009278

1647. no name ENZRXN-24108 (RXN__16946)
   (2E)-2-methyl-4,6-dioxohept-2-enedioate + H2O => citraconate + H+ + pyruvate  (CCO-CYTOSOL)
   Genes: PENSP12T00000000582 or PENSP12T00000008366 or PENSP12T00000009688 or PENSP12T00000010755

1648. trans-lesqueroloyl-CoA reductase (RXN__14495)
   trans-lesqueroloyl-CoA + NADPH + H+ => lesqueroloyl-CoA + NADP+  (CCO-CYTOSOL)
   Genes: PENSP12T00000002428

1649. no name RNA-POLYMERASE-SUBUNIT-KINASE-RXN (RNA__POLYMERASE__SUBUNIT__KINASE__RXN)
   ATP + [a DNA-directed RNA-polymerase] <=> ADP + phospho-[DNA-directed RNA-polymerase]  (CCO-CYTOSOL)
   Genes: PENSP12T00000005249 or PENSP12T00000009444

1650. no name ENZRXN0-5762 (5.1.3.20__RXN)
   ADP-D-glycero-beta-D-manno-heptose => ADP-L-glycero-beta-D-manno-heptose  (CCO-CYTOSOL)
   Genes: PENSP12T00000011078

1651. no name ENZRXN-20456 (RXN__13451_1)
   an oxidized electron-transfer flavoprotein + H+ + a very-long-chain 2,3,4-saturated fatty acyl CoA <=> a reduced electron-transfer flavoprotein + a very-long-chain trans-2,3-dehydroacyl-CoA  (CCO-MIT-LUM)
   Genes: PENSP12T00000010232

1652. no name ENZRXN-2044 (4__COUMARATE____COA__LIGASE__RXN)
   ATP + 4-coumarate + CoA => AMP + diphosphate + 4-coumaroyl-CoA  (CCO-CYTOSOL)
   Genes: PENSP12T00000004203 or PENSP12T00000005170 or PENSP12T00000009064

1653. 1,4-alpha-D-glucan glucanohydrolase (r0216)
   starch + H2O => alpha-D-glucopyranose  (CCO-CYTOSOL)
   Genes: PENSP12T00000003235

1654. no name _3.4.24.59-RXN (3.4.24.59__RXN)
   H2O + mitochondrial intermediate protein => an octapeptide + a mature protein  (CCO-CYTOSOL)
   Genes: PENSP12T00000001780

1655. phenoxyacetate:CoA ligase (r0806)
   ATP + CoA + phenoxyacetate => AMP + phenoxyacetyl-CoA + diphosphate  (CCO-PERI-BAC)
   Genes: PENSP12T00000001616

1656. desmethyl-dehydro-griseofulvin synthase (RXN__16537)
   griseophenone B + NADPH + oxygen + H+ => desmethyl-dehydro-griseofulvin + NADP+ + 2 H2O  (CCO-CYTOSOL)
   Genes: PENSP12T00000007708

1657. cholest-4,24-dien-3,27-dione-26-CoA hydratase (RXN__12704)
   3-oxocholest-4,24-dien-26-oyl-CoA + H2O => 24-hydroxy-3-oxocholest-4-en-26-oyl-CoA  (CCO-CYTOSOL)
   Genes: PENSP12T00000002051 or PENSP12T00000007871

1658. no name GLY-X-CARBOXYPEPTIDASE-RXN (GLY__X__CARBOXYPEPTIDASE__RXN)
   a peptide with a penultimate glycine + H2O => an amino acid + a peptide with a C-terminal glycine  (CCO-CYTOSOL)
   Genes: PENSP12T00000007259

1659. no name ENZRXN-23727 (RXN__16496)
   an amino acid + 4-(4-hydroxyphenyl)-2-oxobutanoate => a 2-oxo acid + L-homotyrosine  (CCO-CYTOSOL)
   Genes: PENSP12T00000007064

1660. no name ENZRXN-12810 (RXN__8053)
   artemisinic aldehyde + NADPH + H+ => (11R)-dihydroartemisinic aldehyde + NADP+  (CCO-CYTOSOL)
   Genes: PENSP12T00000004200

1661. no name ENZRXN-12618 (RXN__7884)
   lutein + 2 oxygen => 3-hydroxy-9-apo-delta-caroten-9-one + 3-hydroxy-beta-ionone + 4,9-dimethyldodeca-2,4,6,8,10-pentaene-1,12-dial  (CCO-CYTOSOL)
   Genes: PENSP12T00000009478

1662. no name RXN-14276 (RXN__14276)
   trans-oct-2-enoyl-CoA + H2O => (R)-3-hydroxyoctanoyl-CoA  (CCO-CYTOSOL)
   Genes: PENSP12T00000006991

1663. no name RXN-14275 (RXN__14275)
   (R)-3-hydroxyoctanoyl-CoA + NAD+ => 3-oxooctanoyl-CoA + NADH + H+  (CCO-CYTOSOL)
   Genes: PENSP12T00000011037

1664. no name RXN-12674 (RXN__12674)
   prosolanapyrone II + oxygen => prosolanapyrone III + hydrogen peroxide  (CCO-CYTOSOL)
   Genes: PENSP12T00000000803 or PENSP12T00000000897 or PENSP12T00000001136 or PENSP12T00000001637 or PENSP12T00000007700 or PENSP12T00000009061 or PENSP12T00000010066

1665. no name RXN-12675 (RXN__12675)
   prosolanapyrone III <=> (-)-solanapyrone A  (CCO-CYTOSOL)
   Genes: PENSP12T00000000803 or PENSP12T00000000897 or PENSP12T00000001136 or PENSP12T00000001637 or PENSP12T00000007700 or PENSP12T00000009061 or PENSP12T00000010066

1666. no name ENZRXN-12624 (RXN__7893)
   9'-cis-neoxanthin + oxygen => 5,6-epoxy-3-hydroxy-12'-apo-beta-caroten-12'-al + grasshopper ketone  (CCO-CYTOSOL)
   Genes: PENSP12T00000009478

1667. no name ENZRXNMETA-19628 (RXN__12673)
   perakine + NADPH + H+ => raucaffrinoline + NADP+  (CCO-CYTOSOL)
   Genes: PENSP12T00000001031 or PENSP12T00000004098 or PENSP12T00000006073 or PENSP12T00000009318

1668. no name ENZRXNQT-5744 (3.2.1.21__RXN_1)
   a beta-D glucoside + H2O => D-glucopyranose + a non glucosylated D-glucose acceptor  (CCO-PERI-BAC)
   Genes: PENSP12T00000000427 or PENSP12T00000001569 or PENSP12T00000002358 or PENSP12T00000006049 or PENSP12T00000007864 or PENSP12T00000008262

1669. no name _3.2.1.113-RXN (3.2.1.113__RXN)
   a (mannosyl)9-(N-acetylglucosaminyl)2 + H2O => D-mannose + a (mannosyl)8-(N-acetylglucosaminyl)2  (CCO-CYTOSOL)
   Genes: PENSP12T00000008747 or PENSP12T00000009907

1670. ATP:D-mannose 6-phosphotransferase (r0190)
   ATP + D-mannose => ADP + alpha-D-mannopyranose 6-phosphate  (CCO-CYTOSOL)
   Genes: PENSP12T00000005432 or PENSP12T00000010367

1671. no name ENZRXN-13394 (NADPYROPHOSPHAT__RXN_2)
   NAD+ + H2O => AMP + beta-nicotinamide D-ribonucleotide + 2 H+  (CCO-CYTOSOL)
   Genes: PENSP12T00000002042

1672. no name ENZRXN0-279 (2.7.7.1__RXN)
   ATP + beta-nicotinamide D-ribonucleotide + H+ => NAD+ + diphosphate  (CCO-CYTOSOL)
   Genes: PENSP12T00000010826

1673. no name ENZRXN-22986 (RXN__15722)
   2-dimethylbutanoyl-S-methyl-mercaptopropanoate + monacolin J acid <=> simvastatin acid + methyl-mercaptopropanoate  (CCO-CYTOSOL)
   Genes: PENSP12T00000001274

1674. aldehyde reductase (r0167)
   no name D-arabinofuranose + NADPH => D-arabitol + NADP+  (CCO-CYTOSOL)
   Genes: PENSP12T00000006022

1675. no name ENZRXN-12853 (D__ARABINITOL__4__DEHYDROGENASE__RXN)
   D-arabitol + NAD+ => D-xylulose + NADH + H+  (CCO-CYTOSOL)
   Genes: PENSP12T00000006275

1676. no name INORGPYROPHOSPHAT-ENZRXN (INORGPYROPHOSPHAT__RXN_2)
   diphosphate + H2O => H+ + phosphate  (CCO-PERI-BAC)
   Genes: PENSP12T00000002695

1677. no name ENZRXN-22019 (RXN__14790)
   2-trans, 4-trans-undecadienoyl-CoA + NADPH + H+ => 3-trans-undecenoyl-CoA + NADP+  (CCO-CYTOSOL)
   Genes: PENSP12T00000000030

1678. no name ENZRXN0-7737 (RXN__14161_2)
   dAMP + H2O => 2'-deoxyadenosine + phosphate  (CCO-PERI-BAC)
   Genes: PENSP12T00000002025

1679. no name CINNAMYL-ALCOHOL-DEHYDROGENASE-RXN (CINNAMYL__ALCOHOL__DEHYDROGENASE__RXN)
   cinnamyl alcohol + NADP+ <=> cinnamaldehyde + NADPH + H+  (CCO-CYTOSOL)
   Genes: PENSP12T00000002954 or PENSP12T00000006537

1680. no name LEUS-ENZRXN (LEUCINE____TRNA__LIGASE__RXN)
   ATP + L-leucine + a tRNAleu => AMP + an L-leucyl-[tRNAleu] + diphosphate  (CCO-CYTOSOL)
   Genes: PENSP12T00000004070 or PENSP12T00000008123

1681. no name ENZRXN-24664 (RXN__17195)
   ATP + N-acetyldemethylphosphinothricinyl-L-alanyl-[PhsB non-ribosomal peptide synthase] + L-leucine + a PhsC non-ribosomal peptide synthase => AMP + N-acetyldemethylphosphinothricinyl-L-alanyl-L-leucyl-[PhsC non-ribosomal peptide synthase] + diphosphate + H+ + a PhsB non-ribosomal peptide synthase  (CCO-CYTOSOL)
   Genes: PENSP12T00000003011

1682. no name ENZRXN-19615 (RXN__10862)
   ADP + H2O <=> AMP + H+ + phosphate  (CCO-CYTOSOL)
   Genes: PENSP12T00000001121

1683. no name ENZRXN-11719 (3.5.5.4__RXN)
   3-cyano-L-alanine + H+ + 2 H2O => ammonium + L-aspartate  (CCO-CYTOSOL)
   Genes: PENSP12T00000004076

1684. no name ISOCITLYASE-ENZRXN (ISOCIT__CLEAV__RXN)
   D-threo-isocitrate => glyoxylate + succinate  (CCO-CYTOSOL)
   Genes: PENSP12T00000006587

1685. hydrogen-peroxide:hydrogen-peroxide oxidoreductase (r0735)
   2 hydrogen peroxide => oxygen + 2 H2O  (CCO-CYTOSOL)
   Genes: PENSP12T00000000581 or PENSP12T00000002294 or PENSP12T00000008179

1686. no name ENZRXN-15712 (CHLOROMALERED__RXN)
   2-chloromaleylacetate + NADH => chloride + 2-maleylacetate + NAD+  (CCO-CYTOSOL)
   Genes: PENSP12T00000001452

1687. no name ENZRXN-18331 (CHLORIDE__PEROXIDASE__RXN)
   chloride + hydrogen peroxide + H+ + an organic molecule => an organochlorine compound + 2 H2O  (CCO-CYTOSOL)
   Genes: PENSP12T00000004576

1688. adenylate kinase (r0377)
   2 ADP <=> AMP + ATP  (CCO-MIT-LUM)
   Genes: PENSP12T00000001808

1689. no name ENZRXN-20345 (AGMATINE__DEIMINASE__RXN)
   agmatine + H2O => ammonium + N-carbamoylputrescine  (CCO-CYTOSOL)
   Genes: PENSP12T00000003466 or PENSP12T00000008116 or PENSP12T00000009459

1690. no name ENZRXN-16197 (RXN__10129)
   3-chlorophenol + NADPH + oxygen + H+ => 4-chlorocatechol + NADP+ + H2O  (CCO-CYTOSOL)
   Genes: PENSP12T00000006601

1691. ethylnitronate:oxygen 2-oxidoreductase (nitrite-forming) (r1161)
   ethylnitronate + NADH + oxygen => acetaldehyde + NAD+ + nitrite + H2O  (CCO-CYTOSOL)
   Genes: PENSP12T00000004477

1692. (R)-lactate:ferricytochrome-c 2-oxidoreductase (r0066)
   2 an oxidized c-type cytochrome + (R)-lactate => 2 a reduced c-type cytochrome + pyruvate  (CCO-MIT-LUM)
   Genes: PENSP12T00000010661

1693. no name ENZRXN-22960 (NADPH____FERRIHEMOPROTEIN__REDUCTASE__RXN)
   NADPH + an oxidized hemoprotein + H+ <=> NADP+ + a reduced hemoprotein  (CCO-CYTOSOL)
   Genes: PENSP12T00000003259 or PENSP12T00000006240

1694. ATP:NADH 2apos-phosphotransferase (r0453)
   ATP + NADH => ADP + NADPH  (CCO-MIT-LUM)
   Genes: PENSP12T00000006094

1695. Polyamine oxidase (POLYAMINE__OXIDASE__RXN)
   N1-acetylspermine + oxygen + H2O => N1-acetylspermidine + 3-aminopropanal + hydrogen peroxide  (CCO-CYTOSOL)
   Genes: PENSP12T00000001493

1696. no name ENZRXN-17404 (RXN__11187)
   arsenate + mycothiol => mycothiol-arsenate conjugate + H2O  (CCO-CYTOSOL)
   Genes: PENSP12T00000010562

1697. carnitine O-acetyltransferase (r1062)
   L-carnitine + hexanoyl-CoA <=> hexanoylcarnitine + CoA  (CCO-MIT-LUM)
   Genes: PENSP12T00000008189

1698. no name ENZRXN-14191 (RXN__8823)
   2,4,5-trihydroxytoluene + oxygen => 2,4-dihydroxy-5-methyl-6-oxohexa-2,4-dienoate + H+  (CCO-CYTOSOL)
   Genes: PENSP12T00000001104 or PENSP12T00000004318

1699. no name ENZRXN-17426 (RXN__11199)
   a large peptide (20 AA) + H2O => a small peptide  (CCO-CYTOSOL)
   Genes: PENSP12T00000006484

1700. no name ENZRXN0-3941 (3.4.21.89__RXN)
   a peptide with a leader sequence + H2O => a leader sequence + a peptide  (CCO-CYTOSOL)
   Genes: PENSP12T00000010806

1701. no name ENZRXN-18759 (RXN__12116)
   an N-acylphosphatidylethanolamine + H2O => a 1,2-diacyl-sn-glycerol 3-phosphate + an N-acylethanolamine + H+  (CCO-CYTOSOL)
   Genes: PENSP12T00000001651

1702. 1,3-beta-glucan glucohydrolase (r0214)
   a 1,3-beta-D-glucan + H2O => alpha-D-glucopyranose  (CCO-CYTOSOL)
   Genes: PENSP12T00000005629

1703. no name L-FUCONATE-HYDRATASE-RXN (L__FUCONATE__HYDRATASE__RXN)
   L-fuconate <=> 2-dehydro-3-deoxy-L-fuconate + H2O  (CCO-CYTOSOL)
   Genes: PENSP12T00000010674

1704. no name ENZRXN-16196 (RXN__10128)
   3-chlorophenol + NADPH + oxygen + H+ => 3-chlorocatechol + NADP+ + H2O  (CCO-CYTOSOL)
   Genes: PENSP12T00000006601

1705. no name ENZRXN-20086 (RXN__13133)
   1,8-cineole + NADPH + oxygen + H+ => 2-exo-hydroxy-1,8-cineole + NADP+ + H2O  (CCO-CYTOSOL)
   Genes: PENSP12T00000002856

1706. no name ENZRXN-11952 (CONIFERIN__BETA__GLUCOSIDASE__RXN)
   coniferin + H2O => coniferyl alcohol + D-glucopyranose  (CCO-CYTOSOL)
   Genes: PENSP12T00000000048

1707. no name ENZRXN-12617 (RXN__7883)
   all-trans-beta-carotene + 2 oxygen => 4,9-dimethyldodeca-2,4,6,8,10-pentaene-1,12-dial + 2 beta-ionone  (CCO-CYTOSOL)
   Genes: PENSP12T00000009478

1708. no name ENZRXN-15085 (RXN__9497)
   8-O-methylsterigmatocystin + 2 NADPH + 2 oxygen + 2 H+ => CO2 + aflatoxin B1 + methanol + 2 NADP+ + H2O  (CCO-CYTOSOL)
   Genes: PENSP12T00000003275 or PENSP12T00000011077

1709. no name ENZRXN-12622 (RXN__7894)
   9'-cis-neoxanthin + oxygen => 3,5-dihydroxy-6,7-didehydro-12'-apo-beta-caroten-12'-al + 5,6-epoxy-3-hydroxy-9-apo-beta-caroten-9-one  (CCO-CYTOSOL)
   Genes: PENSP12T00000009478

1710. no name ENZRXN-12623 (RXN__7895)
   3,5-dihydroxy-6,7-didehydro-12'-apo-beta-caroten-12'-al + oxygen => grasshopper ketone + 4,9-dimethyldodeca-2,4,6,8,10-pentaene-1,12-dial  (CCO-CYTOSOL)
   Genes: PENSP12T00000009478

1711. no name _2.7.1.109-RXN (2.7.1.109__RXN)
   a 3-hydroxy-3-methylglutaryl-CoA reductase + ATP <=> a 3-hydroxy-3-methylglutaryl-CoA reductase-phosphate + ADP  (CCO-CYTOSOL)
   Genes: PENSP12T00000002501

1712. no name ENZRXN-18621 (MANNITOL__2__DEHYDROGENASE__RXN)
   D-mannitol + NAD+ => keto-D-fructose + NADH + H+  (CCO-CYTOSOL)
   Genes: PENSP12T00000010935

1713. no name ENZRXN-7428 (RXN__5466)
   a dolichyl beta-D-mannosyl phosphate + alpha-D-Man-(1rarr2)-alpha-D-Man-(1rarr2)-alpha-D-Man-(1rarr3)-[alpha-D-Man-(1rarr6)]-beta-D-Man-(1rarr4)-beta-D-GlcNAc-(1rarr4)-alpha-D-GlcNAc-diphosphodolichol => alpha-D-Man-(1rarr2)-alpha-D-Man-(1rarr2)-alpha-D-Man-(1rarr3)-[alpha-D-Man-(1rarr3)-alpha-D-Man-(1rarr6)]-beta-D-Man-(1rarr4)-beta-D-GlcNAc-(1rarr4)-alpha-D-GlcNAc-diphosphodolichol + a dolichyl phosphate + H+  (CCO-RGH-ER-LUM)
   Genes: PENSP12T00000010790

1714. no name ENZRXN-7429 (RXN__5467)
   a dolichyl beta-D-mannosyl phosphate + alpha-D-Man-(1rarr2)-alpha-D-Man-(1rarr2)-alpha-D-Man-(1rarr3)-[alpha-D-Man-(1rarr3)-alpha-D-Man-(1rarr6)]-beta-D-Man-(1rarr4)-beta-D-GlcNAc-(1rarr4)-alpha-D-GlcNAc-diphosphodolichol => alpha-D-Man-(1rarr2)-alpha-D-Man-(1rarr2)-alpha-D-Man-(1rarr3)-[alpha-D-Man-(1rarr2)-alpha-D-Man-(1rarr3)-alpha-D-Man-(1rarr6)]-beta-D-Man-(1rarr4)-beta-D-GlcNAc-(1rarr4)-alpha-D-GlcNAc-diphosphodolichol + a dolichyl phosphate + H+  (CCO-RGH-ER-LUM)
   Genes: PENSP12T00000010296

1715. no name ENZRXN-7430 (RXN__5468)
   a dolichyl beta-D-mannosyl phosphate + alpha-D-Man-(1rarr2)-alpha-D-Man-(1rarr2)-alpha-D-Man-(1rarr3)-[alpha-D-Man-(1rarr2)-alpha-D-Man-(1rarr3)-alpha-D-Man-(1rarr6)]-beta-D-Man-(1rarr4)-beta-D-GlcNAc-(1rarr4)-alpha-D-GlcNAc-diphosphodolichol => alpha-D-Man-a-(1rarr2)-alpha-D-Man-(1rarr2)-alpha-D-Man-(1rarr3)-[alpha-D-Man-(1rarr2)-alpha-D-Man-(1rarr3)-[alpha-D-Man-(1rarr6)]-alpha-D-Man-(1rarr6)]-beta-D-Man-(1rarr4)-beta-D-GlcNAc-(1rarr4)-alpha-D-GlcNAc-diphosphodolichol + a dolichyl phosphate + H+  (CCO-RGH-ER-LUM)
   Genes: PENSP12T00000000432

1716. no name ENZRXN-13170 (RXN__5469)
   a dolichyl beta-D-mannosyl phosphate + alpha-D-Man-a-(1rarr2)-alpha-D-Man-(1rarr2)-alpha-D-Man-(1rarr3)-[alpha-D-Man-(1rarr2)-alpha-D-Man-(1rarr3)-[alpha-D-Man-(1rarr6)]-alpha-D-Man-(1rarr6)]-beta-D-Man-(1rarr4)-beta-D-GlcNAc-(1rarr4)-alpha-D-GlcNAc-diphosphodolichol => alpha-D-Man-(1rarr2)-alpha-D-Man-(1rarr2)-alpha-D-Man-(1rarr3)-[alpha-D-Man-(1rarr2)-alpha-D-Man-(1rarr3)-[alpha-D-Man-(1rarr2)-alpha-D-Man-(1rarr6)]-alpha-D-Man-(1rarr6)]-beta-D-Man-(1rarr4)-beta-D-GlcNAc-(1rarr4)-alpha-D-GlcNAc-diphosphodolichol + a dolichyl phosphate + H+  (CCO-RGH-ER-LUM)
   Genes: PENSP12T00000010296

1717. no name ENZRXN-7431 (RXN__5470)
   a dolichyl beta-D-glucosyl phosphate + alpha-D-Man-(1rarr2)-alpha-D-Man-(1rarr2)-alpha-D-Man-(1rarr3)-[alpha-D-Man-(1rarr2)-alpha-D-Man-(1rarr3)-[alpha-D-Man-(1rarr2)-alpha-D-Man-(1rarr6)]-alpha-D-Man-(1rarr6)]-beta-D-Man-(1rarr4)-beta-D-GlcNAc-(1rarr4)-alpha-D-GlcNAc-diphosphodolichol => alpha-D-Glc-(1rarr3)-alpha-D-Man-(1rarr2)-alpha-D-Man-(1rarr2)-alpha-D-Man-(1rarr3)-[alpha-D-Man-(1rarr2)-alpha-D-Man-(1rarr3)-[alpha-D-Man-(1rarr2)-alpha-D-Man-(1rarr6)]-alpha-D-Man-(1rarr6)]-beta-D-Man-(1rarr4)-beta-D-GlcNAc-(1rarr4)-alpha-D-GlcNAc-diphosphodolichol + a dolichyl phosphate + H+  (CCO-RGH-ER-LUM)
   Genes: PENSP12T00000011088

1718. dolichyl-P-Glc:Glc1Man2GlcNAc2-PPdolichol alpha-1,3-glucosyltransferase (RXN__5471)
   a dolichyl beta-D-glucosyl phosphate + alpha-D-Glc-(1rarr3)-alpha-D-Man-(1rarr2)-alpha-D-Man-(1rarr2)-alpha-D-Man-(1rarr3)-[alpha-D-Man-(1rarr2)-alpha-D-Man-(1rarr3)-[alpha-D-Man-(1rarr2)-alpha-D-Man-(1rarr6)]-alpha-D-Man-(1rarr6)]-beta-D-Man-(1rarr4)-beta-D-GlcNAc-(1rarr4)-alpha-D-GlcNAc-diphosphodolichol => alpha-D-Glc-(1rarr3)-alpha-D-Glc-(1rarr3)-alpha-D-Man-(1rarr2)-alpha-D-Man-(1rarr2)-alpha-D-Man-(1rarr3)-[alpha-D-Man-(1rarr2)-alpha-D-Man-(1rarr3)-[alpha-D-Man-(1rarr2)-alpha-D-Man-(1rarr6)]-alpha-D-Man-(1rarr6)]-beta-D-Man-(1rarr4)-beta-D-GlcNAc-(1rarr4)-alpha-D-GlcNAc-diphosphodolichol + a dolichyl phosphate + H+  (CCO-RGH-ER-LUM)
   Genes: PENSP12T00000004342

1719. no name ENZRXN-7433 (RXN__5472)
   a dolichyl beta-D-glucosyl phosphate + alpha-D-Glc-(1rarr3)-alpha-D-Glc-(1rarr3)-alpha-D-Man-(1rarr2)-alpha-D-Man-(1rarr2)-alpha-D-Man-(1rarr3)-[alpha-D-Man-(1rarr2)-alpha-D-Man-(1rarr3)-[alpha-D-Man-(1rarr2)-alpha-D-Man-(1rarr6)]-alpha-D-Man-(1rarr6)]-beta-D-Man-(1rarr4)-beta-D-GlcNAc-(1rarr4)-alpha-D-GlcNAc-diphosphodolichol => alpha-D-Glc-(1rarr2)-alpha-D-Glc-(1rarr3)-alpha-D-Glc-(1rarr3)-alpha-D-Man-(1rarr2)-alpha-D-Man-(1rarr2)-alpha-D-Man-(1rarr3)-[alpha-D-Man-(1rarr2)-alpha-D-Man-(1rarr3)-[alpha-D-Man-(1rarr2)-alpha-D-Man-(1rarr6)]-alpha-D-Man-(1rarr6)]-beta-D-Man-(1rarr4)-beta-D-GlcNAc-(1rarr4)-alpha-D-GlcNAc-diphosphodolichol + a dolichyl phosphate + H+  (CCO-RGH-ER-LUM)
   Genes: PENSP12T00000000948

1720. L-glutamate:tRNA(Glu) ligase (AMP-forming) (r0772)
   ATP + L-glutamate + transfer RNA => AMP + an L-glutamyl-[tRNAGlu] + diphosphate  (CCO-MIT-LUM)
   Genes: PENSP12T00000001113

1721. no name ENZRXN0-7417 (5__FORMYL__THF__CYCLO__LIGASE__RXN)
   ATP + an (6S)-N5-formyl-tetrahydrofolate => a 5,10-methenyltetrahydrofolate + ADP + phosphate  (CCO-CYTOSOL)
   Genes: PENSP12T00000007349

1722. no name ENZRXN-22409 (RXN__15035)
   1-18:1-2-lysophosphatidylethanolamine + H2O => sn-glycero-3-phosphoethanolamine + oleate + H+  (CCO-CYTOSOL)
   Genes: PENSP12T00000009445

1723. glycerophosphorylethanolamine phosphodiesterase (RXN__14160)
   sn-glycero-3-phosphoethanolamine + H2O => ethanolamine + sn-glycerol 3-phosphate + H+  (CCO-CYTOSOL)
   Genes: PENSP12T00000005136